Gluconeogenesis in Dicaeum eximium

Class: Carbohydrate biosynthesis. Proteins placed by automatic annotation (unreviewed entries).

Member: phosphoenolpyruvate carboxykinase (GTP) (EC 4.1.1.32). Genes: Pck1 (DICEXI_R01719, A0A7K9KGJ1)
  oxaloacetate + GTP = phosphoenolpyruvate + GDP + CO2 [RHEA:10388]
  L-seryl-[protein] + GTP = O-phospho-L-seryl-[protein] + GDP + H(+) [RHEA:64020]
Member: fructose-bisphosphatase (EC 3.1.3.11). Genes: Fbp2 (DICEXI_R08603, A0A7K9KCH3), Fbp1 (DICEXI_R08602, A0A7K9KCZ6)
  beta-D-fructose 1,6-bisphosphate + H2O = beta-D-fructose 6-phosphate + phosphate [RHEA:11064]
Member: glucose-6-phosphatase (EC 3.1.3.9). Genes: G6pc (DICEXI_R12519, A0A7K9JSK1), G6pc2 (DICEXI_R13432, A0A7K9K8V8)
  D-glucose 6-phosphate + H2O = D-glucose + phosphate [RHEA:16689]
Member: triose-phosphate isomerase (EC 5.3.1.1); methylglyoxal synthase (EC 4.2.3.3). Genes: Tpi1 (DICEXI_R08117, A0A7K9JTR5)
  D-glyceraldehyde 3-phosphate = dihydroxyacetone phosphate [RHEA:18585]
  dihydroxyacetone phosphate = methylglyoxal + phosphate [RHEA:17937]
